D-alanine biosynthesis in Nocardioides seonyuensis

Class: Amino-acid biosynthesis. Proteins placed by automatic annotation (unreviewed entries).

Sub-pathway: D-alanine from L-alanine
Step 1 of 1: alanine racemase (EC 5.1.1.1). Genes: EXE58_03830 (A0A4P7IC66)
  L-alanine = D-alanine [RHEA:20249]
